Organism: Avicennia marina
Source: MapMan bin assignment (PLAZA 5.0)

Genes assigned to this bin (3):
- MSTRG.27390
- MSTRG.329
- MSTRG.8210

MapMan bin: Secondary metabolism > terpenoids > mevalonate pathway > isopentenyl diphosphate isomerase
Identifier: 9.1.1.7
Parent bin: Secondary metabolism > terpenoids > mevalonate pathway
